D-Amino acid metabolism - Halioxenophilus aromaticivorans
KEGG pathway haro00470
Organism: Halioxenophilus aromaticivorans (Prokaryotes > Bacteria > other Gammaproteobacteria > Halioxenophilus)
Genes are placed on KEGG's reference pathway by orthology. The organism may not use every step.
Only part of this genome's gene assignments is listed here.
Class: Metabolism > Metabolism of other amino acids

Reactions
L-Alanine <=> D-Alanine (R00401, EC 5.1.1.1). Catalysed by alanine racemase: alr (R50071_07820).
D-Alanine => D-Alanyl-D-alanine. ATP + 2 D-Alanine <=> ADP + Orthophosphate + D-Alanyl-D-alanine (R01150, EC 6.3.2.4). Catalysed by D-alanine-D-alanine ligase: R50071_14350.
D-Glutamate => UDP-N-acetylmuramoyl-L-alanyl-D-glutamate. ATP + UDP-N-acetylmuramoyl-L-alanine + D-Glutamate <=> ADP + Orthophosphate + UDP-N-acetylmuramoyl-L-alanyl-D-glutamate (R02783, EC 6.3.2.9). Catalysed by UDP-N-acetylmuramoylalanine--D-glutamate ligase: murD (R50071_14310).
L-Glutamate <=> D-Glutamate (R00260, EC 5.1.1.3). Catalysed by glutamate racemase: murI (R50071_23420).
LL-2,6-Diaminoheptanedioate <=> meso-2,6-Diaminoheptanedioate (R02735, EC 5.1.1.7). Catalysed by diaminopimelate epimerase: dapF (R50071_45540).
meso-2,6-Diaminoheptanedioate => L-Lysine. meso-2,6-Diaminoheptanedioate <=> L-Lysine + CO2 (R00451, EC 4.1.1.20). Catalysed by diaminopimelate decarboxylase: lysA (R50071_45530).
